Folate Metabolism in Clostridium taeniosporum 1 k
Subsystem of EMBL GEMs Clostridium taeniosporum 1 k, a genome-scale metabolic model of Clostridium taeniosporum 1 k. It holds 8 reactions and 6 genes.
The model file names no subsystems; reactions are grouped by the subsystem or pathway that their identifiers have in BiGG, VMH, KEGG or MetaCyc, so a group may be only a fragment of its pathway.

1. Folate reductase (FOLR2), EC 1.5.1.3
   NADPH + Folate -> 7,8-Dihydrofolate + NADP+  (cytosol)
   Genes: WP_069680908.1

2. Formate-tetrahydrofolate ligase (FTHFLi), EC 6.3.4.3
   ATP + Formate + 5,6,7,8-Tetrahydrofolate -> 10-Formyltetrahydrofolate + ADP + Phosphate  (cytosol)
   Genes: WP_069678517.1 or WP_069680049.1

3. Methenyltetrahydrofolate cyclohydrolase (MTHFC), EC 3.5.4.9
   H2O + 5,10-Methenyltetrahydrofolate <-> 10-Formyltetrahydrofolate + H+  (cytosol)
   Genes: WP_069678517.1 or WP_069680049.1 or WP_069680094.1

4. Glycolaldehyde dehydrogenase (GCALDD), EC 1.2.1.21
   Glycolaldehyde + H2O + NAD+ -> Glycolate + 2 H+ + NADH  (cytosol)

5. Methylenetetrahydrofolate dehydrogenase (NADP) (MTHFD), EC 1.5.1.5
   5,10-Methylenetetrahydrofolate + NADP+ <-> 5,10-Methenyltetrahydrofolate + NADPH  (cytosol)
   Genes: WP_069680049.1

6. Methylenetetrahydrofolate dehydrogenase  NAD (MTHFD2i), EC 1.5.1.15
   5,10-Methylenetetrahydrofolate + NAD+ -> 5,10-Methenyltetrahydrofolate + NADH  (cytosol)
   Genes: WP_069679334.1

7. 5,10-methylenetetrahydrofolate reductase (NADH) (MTHFR2), EC 1.5.1.20
   2 H+ + 5,10-Methylenetetrahydrofolate + NADH -> 5-Methyltetrahydrofolate + NAD+  (cytosol)
   Genes: WP_069680335.1

8. 5,10-methylenetetrahydrofolate reductase (NADH) (MTHFR2_1), EC 1.5.1.20
   H+ + 5,10-Methylenetetrahydrofolate + NADH -> 5-Methyltetrahydrofolate + NAD+  (cytosol)
   Genes: WP_069680335.1